Organism: Helianthus annuus
Source: MapMan bin assignment (PLAZA 5.0)

Genes assigned to this bin (1):
- HanXRQChr03g0087081

MapMan bin: Lipid metabolism > lipid trafficking > peroxisomal fatty acid transporter (PXA1)
Identifier: 5.8.4
Parent bin: Lipid metabolism > lipid trafficking
